phytochromobilin biosynthesis

Organism: Zea mays CML277
Source: MaizeGDB_E2P2_CML277 E2P2 pathway table (computationally predicted pathway/genome database)

Reactions in order:
1. protoheme + 3 dioxygen + 6 reduced ferredoxin [iron-sulfur] cluster + 8 H+ => biliverdin-IX-α + Fe2+ + carbon monoxide + 6 oxidized ferredoxin [iron-sulfur] cluster + 3 H2O (EC 1.14.15.20; RXN-17523)
   no enzyme is linked to this step in the database
2. biliverdin-IX-α + 2 reduced ferredoxin [iron-sulfur] cluster + 2 H+ => (3Z)-phytochromobilin + 2 oxidized ferredoxin [iron-sulfur] cluster (EC 1.3.7.4; 1.3.7.4-RXN)
   enzyme: phytochromobilin:ferredoxin oxidoreductase, encoded by Zm00024ab371120
3. (3Z)-phytochromobilin => (3E)-phytochromobilin (EC 5.2.1; RXN-13968)
   no enzyme is linked to this step in the database

Genes (1): Zm00024ab371120

Identifier: PWY-7170
Pathway class: Cofactor, Carrier, and Vitamin Biosynthesis
Linked pathways: protoheme -> heme b biosynthesis I (aerobic)
Evidence in the reference record: experimental
References: PMID 16428602

Summary (from the reference record of this pathway):
Phytochromes are photoreceptors that respond to red and far-red light in photosynthetic organisms. Phytochromes are dimeric proteins with each monomer covalently attached with a bilin chromophore [PMID 16387836, 20534495]. The plant bilin chromophore (3E)-phytochromobilin is synthesized from heme in the chloroplast. The assembly of phytochrome occurs in the cytoplasm. The committed step in phytochromobilin biosynthesis is catalyzed by heme oxygenase (HO). Although HOs with other regiospecificities were known from bacteria and insects, the Arabidopsis HOs were shown to only produce biliverdin (BV) IXalpha isomer from heme [PMID 19860740]. BV is subsequently reduced in plants to (3Z)- and (3E)-phytochromobilin [PMID 7744741]. It's not clear whether the isomerization of (3Z) to (3E)-phytochromobilin is enzyme catalyzed or spontaneous. Different BV reductases with unique double bond specificities found in different organisms divert BV to distinct end products, such as bilirubin in mammals, phycocyanobilin and phycoerythrobilin in cyanobacteria and red algae, and phytochromobilin in plants and green algae [PMID 11283349].
